# Porphyrin metabolism - Flagellimonas aurea
KEGG pathway faw00860
Organism: Flagellimonas aurea (Prokaryotes > Bacteria > Bacteroidota > Flagellimonas)
Projected from a reference pathway through KEGG orthologs, so not all of it need apply to this organism.
Only part of this genome's gene assignments is listed here.
Class: Metabolism > Metabolism of cofactors and vitamins

Heme biosynthesis, plants and bacteria, glutamate => heme (module M00121, complete in this genome)
1) L-Glutamate => L-Glutamyl-tRNA(Glu). tRNA(Glu) + L-Glutamate + ATP <=> L-Glutamyl-tRNA(Glu) + Diphosphate + AMP (R05578, EC 6.1.1.17). Catalysed by glutamyl-tRNA synthetase: gltX (ABWH94_03655).
2) L-Glutamyl-tRNA(Glu) => (S)-4-Amino-5-oxopentanoate. L-Glutamyl-tRNA(Glu) + NADPH + H+ <=> (S)-4-Amino-5-oxopentanoate + tRNA(Glu) + NADP+ (R04109, EC 1.2.1.70). Catalysed by glutamyl-tRNA reductase: hemA (ABWH94_02980).
3) (S)-4-Amino-5-oxopentanoate => 5-Aminolevulinate. Reaction R02272.
4) 5-Aminolevulinate => Porphobilinogen. 2 5-Aminolevulinate <=> Porphobilinogen + 2 H2O (R00036, EC 4.2.1.24). Catalysed by porphobilinogen synthase: hemB (ABWH94_03015).
5) Porphobilinogen => Hydroxymethylbilane. 4 Porphobilinogen + H2O <=> Hydroxymethylbilane + 4 Ammonia (R00084, EC 2.5.1.61). Catalysed by hydroxymethylbilane synthase: hemC (ABWH94_02985).
6) Hydroxymethylbilane => Uroporphyrinogen III. Reaction R03165.
7) Uroporphyrinogen III => Coproporphyrinogen III. Uroporphyrinogen III <=> Coproporphyrinogen III + 4 CO2 (R03197, EC 4.1.1.37). Catalysed by uroporphyrinogen decarboxylase: hemE (ABWH94_02995).
8) Coproporphyrinogen III => Protoporphyrinogen IX. Coproporphyrinogen III + Oxygen <=> Protoporphyrinogen IX + 2 CO2 + 2 H2O (R03220, EC 1.3.3.3). Catalysed by coproporphyrinogen III oxidase: hemF (ABWH94_03005). Alternatively: Coproporphyrinogen III + 2 S-Adenosyl-L-methionine <=> Protoporphyrinogen IX + 2 CO2 + 2 L-Methionine + 2 5'-Deoxyadenosine (R06895, EC 1.3.98.3). Catalysed by oxygen-independent coproporphyrinogen III oxidase: hemN (ABWH94_01395).
9) Protoporphyrinogen IX => Protoporphyrin. Reaction R03222 or R09489 or R12605.
10) Protoporphyrin => Heme. Protoporphyrin + Fe2+ <=> Heme + 2 H+ (R00310, EC 4.98.1.1). Catalysed by protoporphyrin/coproporphyrin ferrochelatase: hemH (ABWH94_02950).

Further reactions
  Uroporphyrinogen III => Precorrin 2. 2 S-Adenosyl-L-methionine + Uroporphyrinogen III <=> 2 S-Adenosyl-L-homocysteine + Precorrin 2 (R03194, EC 2.1.1.107). Catalysed by uroporphyrin-III C-methyltransferase: cobA (ABWH94_00430), cobA (ABWH94_14595).
  Coproporphyrin III => Fe-coproporphyrin III. Fe-coproporphyrin III + 2 H+ <=> Coproporphyrin III + Fe2+ (R11329, EC 4.99.1.9). Catalysed by protoporphyrin/coproporphyrin ferrochelatase: hemH.
  Uroporphyrinogen I => Coproporphyrinogen I. Uroporphyrinogen I <=> Coproporphyrinogen I + 4 CO2 (R04972, EC 4.1.1.37). Catalysed by uroporphyrinogen decarboxylase: hemE.
  Heme => Heme O. Heme + H2O + trans,trans-Farnesyl diphosphate <=> Heme O + Diphosphate (R07411, EC 2.5.1.141). Catalysed by heme o synthase: cyoE (ABWH94_00925).

Modules complete in this genome
  Heme biosynthesis, plants and bacteria, glutamate => heme (M00121)
